# O-Antigen nucleotide sugar biosynthesis - Corynebacterium sanguinis
KEGG pathway csan00541
Organism: Corynebacterium sanguinis (Prokaryotes > Bacteria > Actinomycetota > Corynebacterium)
Derived from the reference map by orthology, which does not show that the pathway is active here.
Class: Metabolism > Glycan biosynthesis and metabolism

The O-antigen is a repetitive glycan polymer with a repeat unit of two to six sugar residues, and comprises the outermost and immunogenic domain of the lipopolysaccharide (map00540). Most of the sugar residues are derived from nucleotide sugars and the genes for their biosynthesis seem to be well conserved among Gram-negative bacterial species. They include UDP-sugars synthesized from Glc-1P via UDP-Glc or from GlcNAc-1P via UDP-GlcNAc, GDP-sugars synthesized from Fru-6P via GDP-Man, and dTDP-sugars and CDP-sugars synthesized from Glc-1P via dTDP-Glc and CDP-Glc, respectively. CMP-sugars are also synthesized from UDP-GlcNAc. The O-antigen nucleotide sugar biosynthesis genes often form gene clusters with glycosyltransferase genes and other processing genes such as for translocation and polymerization.

dTDP-L-Rha biosynthesis, Glc-1P => dTDP-L-Rha (module M00793, complete in this genome):
1. D-Glucose 1-phosphate => dTDP-glucose. dTTP + D-Glucose 1-phosphate <=> Diphosphate + dTDP-glucose (R02328, EC 2.7.7.24). Catalysed by glucose-1-phosphate thymidylyltransferase: rfbA (E3227_02990).
2. dTDP-glucose => dTDP-4-oxo-6-deoxy-D-glucose. dTDP-glucose <=> dTDP-4-oxo-6-deoxy-D-glucose + H2O (R06513, EC 4.2.1.46). Catalysed by dTDP-glucose 4,6-dehydratase: rfbB (E3227_02965).
3. dTDP-4-oxo-6-deoxy-D-glucose <=> dTDP-4-dehydro-beta-L-rhamnose (R06514, EC 5.1.3.13). Catalysed by dTDP-4-dehydrorhamnose 3,5-epimerase/reductase: rfbD (E3227_02975).
4. dTDP-4-dehydro-beta-L-rhamnose => dTDP-L-rhamnose. dTDP-L-rhamnose + NADP+ <=> dTDP-4-dehydro-beta-L-rhamnose + NADPH + H+ (R02777, EC 1.1.1.133). Catalysed by dTDP-4-dehydrorhamnose 3,5-epimerase/reductase: rfbD.

Further reactions:
- UDP-glucose => UDP-glucuronate. UDP-glucose + H2O + 2 NAD+ <=> UDP-glucuronate + 2 NADH + 2 H+ (R00286, EC 1.1.1.22). Catalysed by UDPglucose 6-dehydrogenase: E3227_05045.
- D-Mannose 1-phosphate <=> GDP-mannose. GTP + D-Mannose 1-phosphate <=> Diphosphate + GDP-mannose (R00885, EC 2.7.7.13). Catalysed by mannose-1-phosphate guanylyltransferase: E3227_01550.
- D-Glucose 1-phosphate <=> UDP-glucose. UTP + D-Glucose 1-phosphate <=> Diphosphate + UDP-glucose (R00289, EC 2.7.7.9). Catalysed by UTP--glucose-1-phosphate uridylyltransferase: E3227_00565.
- N-Acetyl-alpha-D-glucosamine 1-phosphate => UDP-N-acetyl-alpha-D-glucosamine. UTP + N-Acetyl-alpha-D-glucosamine 1-phosphate <=> Diphosphate + UDP-N-acetyl-alpha-D-glucosamine (R00416, EC 2.7.7.23). Catalysed by bifunctional UDP-N-acetylglucosamine pyrophosphorylase / glucosamine-1-phosphate N-acetyltransferase: glmU (E3227_00310).

Compounds on the reference map, across all species:
UDP-glucose; UDP-N-acetyl-alpha-D-glucosamine; UDP-alpha-D-galactose; D-Fructose 6-phosphate; GDP-mannose; D-Glucose 1-phosphate; CMP-N-acetylneuraminate; UDP-glucuronate; UDP-N-acetyl-D-galactosamine; N-Acetylneuraminate; D-Mannose 6-phosphate; GDP-L-fucose; CDP-glucose; UDP-D-galacturonate; D-Mannose 1-phosphate; N-Acetyl-D-mannosamine; dTDP-4-dehydro-beta-L-rhamnose; dTDP-glucose; UDP-N-acetyl-D-mannosamine; CDP-4-dehydro-6-deoxy-D-glucose; GDP-4-dehydro-6-deoxy-D-mannose; CDP-abequose; UDP-L-iduronate; GDP-6-deoxy-D-talose; GDP-6-deoxy-D-mannose; dTDP-6-deoxy-beta-L-talose; dTDP-L-rhamnose; CDP-3,6-dideoxy-D-glucose; CDP-3,6-dideoxy-D-mannose; UDP-alpha-D-galactofuranose; dTDP-4-amino-4,6-dideoxy-D-glucose; CDP-4-dehydro-3,6-dideoxy-D-glucose; dTDP-4-amino-4,6-dideoxy-D-galactose; N-Acetyl-alpha-D-glucosamine 1-phosphate; UDP-N-acetyl-2-amino-2-deoxy-D-glucuronate; UDP-2-acetamido-4-dehydro-2,6-dideoxyglucose; UDP-2-acetamido-4-amino-2,4,6-trideoxy-alpha-D-glucose; dTDP-4-acetamido-4,6-dideoxy-D-glucose; UDP-N-acetyl-D-mannosaminouronate; dTDP-D-fucose; dTDP-4-oxo-6-deoxy-D-glucose; dTDP-3-oxo-6-deoxy-D-glucose; dTDP-3-amino-3,6-dideoxy-D-glucose; UDP-N-acetyl-D-galactosaminuronic acid; CDP-4-dehydro-3,6-dideoxy-D-glucose epimer; CDP-ascarylose; UDP-2,3-diacetamido-2,3-dideoxy-alpha-D-glucuronate; UDP-2,3-diacetamido-2,3-dideoxy-alpha-D-mannuronate; UDP-2-acetamido-2,6-dideoxy-beta-L-arabino-hexos-4-ulose; dTDP-3-amino-3,6-dideoxy-alpha-D-galactopyranose; dTDP-3-dehydro-6-deoxy-alpha-D-galactopyranose; UDP-4-amino-4,6-dideoxy-N-acetyl-beta-L-altrosamine; UDP-2,4-bis(acetamido)-2,4,6-trideoxy-beta-L-altropyranose; 2,4-Bis(acetamido)-2,4,6-trideoxy-beta-L-altropyranose; Pseudaminic acid; CMP-pseudaminic acid; dTDP-3-acetamido-3,6-dideoxy-alpha-D-galactopyranose; UDP-2-acetamido-3-amino-2,3-dideoxy-alpha-D-glucuronate; UDP-2-acetamido-2-deoxy-alpha-D-ribo-hex-3-uluronate; dTDP-4-acetamido-4,6-dideoxy-alpha-D-galactose; GDP-4-dehydro-3,6-dideoxy-alpha-D-mannose; GDP-beta-L-colitose; GDP-4-amino-4,6-dideoxy-alpha-D-mannose; GDP-4-acetamido-4,6-dideoxy-alpha-D-mannose; dTDP-alpha-D-fucofuranose; UDP-2-acetamido-2,6-dideoxy-beta-L-talose; UDP-2-acetamido-2,6-dideoxy-beta-L-lyxo-4-hexulose; UDP-N-acetyl-beta-L-fucosamine; UDP-2-acetamido-2-deoxy-alpha-D-galacturonamide; UDP-2,3-dideoxy-2-acetamido-3-acetamidino-alpha-D-mannuronic acid; UDP-2-acetamido-4-(D-alanylamino)-2,4,6-trideoxy-alpha-D-glucopyranose; UDP-2-acetamido-4-(D-alanylamino)-2,4,6-trideoxy-alpha-D-mannopyranose; 2-Acetamido-4-(D-alanylamino)-2,4,6-trideoxy-D-mannopyranose; 5-N-Acetyl-7-N-(D-alanyl)-legionaminic acid; CMP-5-N-acetyl-7-N-(D-alanyl)-legionaminic acid; UDP-2,4-diacetamido-2,4,6-trideoxy-beta-L-idose; UDP-2,4-diacetamido-2,4,6-trideoxy-beta-L-gulose; 2,4-Diacetamido-2,4,6-trideoxy-beta-L-gulose; 5,7-Diacetamido-3,5,7,9-tetradeoxy-L-glycero-D-galacto-non-2-ulosonic acid; CMP-5,7-diacetamido-3,5,7,9-tetradeoxy-L-glycero-D-galacto-non-2-ulosonic acid; dTDP-3-acetamido-3,6-dideoxy-alpha-D-glucose; UDP-2-acetamido-2,6-dideoxy-beta-L-mannose; UDP-2-acetamido-2,6-dideoxy-beta-L-glucose; UDP-2-acetamido-2,6-dideoxy-alpha-D-galactose; UDP-2-acetamido-2,6-dideoxy-alpha-D-glucose; UDP-2,6-dideoxy-2-acetamidino-beta-L-galactose; UDP-4-amino-4,6-dideoxy-N-acetyl-beta-L-idosamine; GDP-N-formyl-alpha-D-perosamine; UDP-2-acetamido-4-amino-2,4,6-trideoxy-D-galactose; UDP-2-acetamido-2-deoxy-L-altruronic acid

Modules complete in this genome:
- dTDP-L-Rha biosynthesis, Glc-1P => dTDP-L-Rha (M00793)

Related pathways:
- Amino sugar and nucleotide sugar metabolism
